AMP biosynthesis via salvage pathway in Nitrincola lacisaponensis

Class: Purine metabolism. Proteins placed by automatic annotation (unreviewed entries).

Sub-pathway: AMP from ADP
Step 1 of 1: adenylate kinase (EC 2.7.4.3). Genes: adk (ADINL_2006, A0A063Y4X0)
  AMP + ATP = 2 ADP [RHEA:12973]

Sub-pathway: AMP from adenine
Step 1 of 1: adenine phosphoribosyltransferase (EC 2.4.2.7). Genes: apt (ADINL_2993, A0A063XWF6)
  AMP + diphosphate = 5-phospho-alpha-D-ribose 1-diphosphate + adenine [RHEA:16609]
